EMBL GEMs Sphingomonas wittichii RW1: Methylglyoxal Metabolism
Organism: Sphingomonas wittichii RW1
4 reactions and 4 genes.
The model file names no subsystems; reactions are grouped by the subsystem or pathway that their identifiers have in BiGG, VMH, KEGG or MetaCyc, so a group may be only a fragment of its pathway.

1. Methylglyoxal synthase (MGSA), EC 4.2.3.3
   Dihydroxyacetone phosphate -> Methylglyoxal + Phosphate  (cytosol)
   Genes: WP_011951934.1 (can also be spontaneous)

2. Aldose reductase (methylglyoxal) (ALR2), EC 1.1.1.-
   H+ + Methylglyoxal + NADPH -> Acetol + NADP+  (cytosol)
   Genes: WP_012050558.1

3. Lactoylglutathione lyase (LGTHL), EC 4.4.1.5
   Reduced glutathione + Methylglyoxal -> (R)-S-Lactoylglutathione  (cytosol)
   Genes: WP_011952828.1

4. Hydroxyacylglutathione hydrolase (GLYOX), EC 3.1.2.6
   H2O + (R)-S-Lactoylglutathione -> Reduced glutathione + H+ + D-Lactate  (cytosol)
   Genes: WP_012049928.1

Genes: WP_012050558.1, WP_012049928.1, WP_011952828.1, WP_011951934.1